# MSMP
Organism: Homo sapiens
Evidence: text mining, prediction, high-throughput screens or automatic expansion of pathway diagrams; not curated as such by hand
Identifier: Q1L6U9
Protein name: Prostate-associated microseminoprotein

Text-mined or predicted regulation:
Transcription factors without a cited paper, each regulates transcription of MSMP: GATA2 [ENCODE-proximal, PAZAR, DoRothEA confidence D]; ZNF740 [ReMap, DoRothEA confidence D]

Intercellular roles and location: ecm, intracellular, ligand, secreted